Tetrahydrofolate interconversion in Roseiarcus fermentans

Class: One-carbon metabolism. Proteins placed by automatic annotation (unreviewed entries).

Member: glycine hydroxymethyltransferase (EC 2.1.2.1); D-alanine 2-hydroxymethyltransferase (EC 2.1.2.7). Genes: glyA (DFR50_12191, A0A366F7Q6)
  (6R)-5,10-methylene-5,6,7,8-tetrahydrofolate + glycine + H2O = (6S)-5,6,7,8-tetrahydrofolate + L-serine [RHEA:15481]
  (6R)-5,10-methylene-5,6,7,8-tetrahydrofolate + D-alanine + H2O = 2-methylserine + (6S)-5,6,7,8-tetrahydrofolate [RHEA:10064]
Member: methylenetetrahydrofolate reductase (NADH) (EC 1.5.1.54); methylenetetrahydrofolate reductase [NAD(P)H] (EC 1.5.1.20). Genes: DFR50_105141 (A0A366FPE0)
  (6S)-5-methyl-5,6,7,8-tetrahydrofolate + NAD(+) = (6R)-5,10-methylene-5,6,7,8-tetrahydrofolate + NADH + H(+) [RHEA:19821]
Member: formate--tetrahydrofolate ligase (EC 6.3.4.3). Genes: fhs (DFR50_11164, A0A366FGJ2)
  (6S)-5,6,7,8-tetrahydrofolate + formate + ATP = (6R)-10-formyltetrahydrofolate + ADP + phosphate [RHEA:20221]
Member: methylenetetrahydrofolate dehydrogenase (NADP(+)) (EC 1.5.1.5); methenyltetrahydrofolate cyclohydrolase (EC 3.5.4.9). Genes: folD (DFR50_11377, A0A366FE09)
  (6R)-5,10-methylene-5,6,7,8-tetrahydrofolate + NADP(+) = (6R)-5,10-methenyltetrahydrofolate + NADPH [RHEA:22812]
  (6R)-5,10-methenyltetrahydrofolate + H2O = (6R)-10-formyltetrahydrofolate + H(+) [RHEA:23700]
